Ppib
Organism: Mus musculus (translated from human by orthology)
Identifier: P24369
Protein name: Peptidyl-prolyl cis-trans isomerase B

Regulation collected from pathway and interaction resources:
- Binding partners, no direction known: Apob [HPRD, SPIKE; PMID 12397072, 16713569]; Dnm2 [HPRD, SPIKE; PMID 16169070, 16713569]; Irf3 [HPRD, InnateDB; PMID 15764595]; Pdia4 [IntAct, Lit-BM-17; PMID 22665516, 30021884]; Pex19 [HuRI, IntAct; PMID 25416956, 32296183]; Sgta [HuRI, IntAct; PMID 25416956, 32296183]; Sgtb [HuRI, IntAct, SPIKE; PMID 21516116, 32296183, 16713569]; Stat5a [HPRD, SPIKE; PMID 11997457, 16713569]; Ubqln4 [HPRD, SPIKE; PMID 16713569]